Peptidoglycan biosynthesis in Chryseobacterium koreense CCUG 49689

Class: Cell wall biogenesis. Proteins placed by automatic annotation (unreviewed entries).

Member: D-alanine--D-alanine ligase (EC 6.3.2.4). Genes: ddl (ACM44_13565, A0A0J7IV98)
  2 D-alanine + ATP = D-alanyl-D-alanine + ADP + phosphate + H(+) [RHEA:11224]
Member: UDP-N-acetylmuramate dehydrogenase (EC 1.3.1.98). Genes: murB (ACM44_08740, A0A0J7IYF2)
  UDP-N-acetyl-alpha-D-muramate + NADP(+) = UDP-N-acetyl-3-O-(1-carboxyvinyl)-alpha-D-glucosamine + NADPH + H(+) [RHEA:12248]
Member: glutamate racemase (EC 5.1.1.3). Genes: murI (ACM44_10635, A0A0J7IY93)
  L-glutamate = D-glutamate [RHEA:12813]
Member: UDP-N-acetylmuramoyl-L-alanine--D-glutamate ligase (EC 6.3.2.9). Genes: murD (ACM44_11945, A0A0J7LN38)
  UDP-N-acetyl-alpha-D-muramoyl-L-alanine + D-glutamate + ATP = UDP-N-acetyl-alpha-D-muramoyl-L-alanyl-D-glutamate + ADP + phosphate + H(+) [RHEA:16429]
Member: UDP-N-acetylglucosamine 1-carboxyvinyltransferase (EC 2.5.1.7). Genes: murA (ACM44_01300, A0A0J7J298)
  phosphoenolpyruvate + UDP-N-acetyl-alpha-D-glucosamine = UDP-N-acetyl-3-O-(1-carboxyvinyl)-alpha-D-glucosamine + phosphate [RHEA:18681]
Member: UDP-N-acetylmuramate--L-alanine ligase (EC 6.3.2.8). Genes: murC (ACM44_11930, A0A0J7IX11)
  UDP-N-acetyl-alpha-D-muramate + L-alanine + ATP = UDP-N-acetyl-alpha-D-muramoyl-L-alanine + ADP + phosphate + H(+) [RHEA:23372]
Member: UDP-N-acetylmuramoyl-L-alanyl-D-glutamate--2,6-diaminopimelate ligase (EC 6.3.2.13). Genes: murE (ACM44_11955, A0A0J7IX16)
  UDP-N-acetyl-alpha-D-muramoyl-L-alanyl-D-glutamate + meso-2,6-diaminopimelate + ATP = UDP-N-acetyl-alpha-D-muramoyl-L-alanyl-gamma-D-glutamyl-meso-2,6-diaminopimelate + ADP + phosphate + H(+) [RHEA:23676]
Member: peptidoglycan glycosyltransferase (EC 2.4.99.28). Genes: mtgA (ACM44_10155, A0A0J7IYS2)
  [GlcNAc-(1->4)-Mur2Ac(oyl-L-Ala-gamma-D-Glu-L-Lys-D-Ala-D-Ala)](n)-di-trans,octa-cis-undecaprenyl diphosphate + beta-D-GlcNAc-(1->4)-Mur2Ac(oyl-L-Ala-gamma-D-Glu-L-Lys-D-Ala-D-Ala)-di-trans,octa-cis-undecaprenyl diphosphate = [GlcNAc-(1->4)-Mur2Ac(oyl-L-Ala-gamma-D-Glu-L-Lys-D-Ala-D-Ala)](n+1)-di-trans,octa-cis-undecaprenyl diphosphate + di-trans,octa-cis-undecaprenyl diphosphate + H(+) [RHEA:23708]
Member: UDP-N-acetylmuramoyl-tripeptide--D-alanyl-D-alanine ligase (EC 6.3.2.10). Genes: murF (ACM44_04810, A0A0J7LRF6)
  D-alanyl-D-alanine + UDP-N-acetyl-alpha-D-muramoyl-L-alanyl-gamma-D-glutamyl-meso-2,6-diaminopimelate + ATP = UDP-N-acetyl-alpha-D-muramoyl-L-alanyl-gamma-D-glutamyl-meso-2,6-diaminopimeloyl-D-alanyl-D-alanine + ADP + phosphate + H(+) [RHEA:28374]
Member: phospho-N-acetylmuramoyl-pentapeptide-transferase (EC 2.7.8.13). Genes: mraY (ACM44_11950, A0A0J7IXE1)
  UDP-N-acetyl-alpha-D-muramoyl-L-alanyl-gamma-D-glutamyl-meso-2,6-diaminopimeloyl-D-alanyl-D-alanine + di-trans,octa-cis-undecaprenyl phosphate = di-trans,octa-cis-undecaprenyl diphospho-N-acetyl-alpha-D-muramoyl-L-alanyl-D-glutamyl-meso-2,6-diaminopimeloyl-D-alanyl-D-alanine + UMP [RHEA:28386]
Member: undecaprenyldiphospho-muramoylpentapeptide beta-N-acetylglucosaminyltransferase (EC 2.4.1.227). Genes: murG (ACM44_11935, A0A0J7IW24)
  di-trans,octa-cis-undecaprenyl diphospho-N-acetyl-alpha-D-muramoyl-L-alanyl-D-glutamyl-meso-2,6-diaminopimeloyl-D-alanyl-D-alanine + UDP-N-acetyl-alpha-D-glucosamine = di-trans,octa-cis-undecaprenyl diphospho-[N-acetyl-alpha-D-glucosaminyl-(1->4)]-N-acetyl-alpha-D-muramoyl-L-alanyl-D-glutamyl-meso-2,6-diaminopimeloyl-D-alanyl-D-alanine + UDP + H(+) [RHEA:31227]
Other members. Genes: ACM44_13165 (A0A0J7LMF5)
